Photosynthesis > photophosphorylation > chlororespiration > NADH dehydrogenase-like (NDH) complex > membrane subcomplex M > component NdhD
Oryza sativa ssp. indica, MapMan bin assignment (PLAZA 5.0)

Identifier: 1.1.8.1.1.4
Parent bin: Photosynthesis > photophosphorylation > chlororespiration > NADH dehydrogenase-like (NDH) complex > membrane subcomplex M

Genes assigned to this bin (1):
- OsR498G0612783800.01
